Pathway: Starch and sucrose metabolism - Rhodoblastus sp. SSC7
KEGG pathway rhj00500
Organism: Rhodoblastus sp. SSC7 (Prokaryotes > Bacteria > Alphaproteobacteria > Rhodoblastus)
Derived from the reference map by orthology, which does not show that the pathway is active here.
Only part of this genome's gene assignments is listed here.
Class: Metabolism > Carbohydrate metabolism

## Glycogen biosynthesis, glucose-1P => glycogen/starch (module M00854, complete in this genome)
Step 1: D-Glucose 1-phosphate => UDP-glucose. UTP + D-Glucose 1-phosphate <=> Diphosphate + UDP-glucose (R00289, EC 2.7.7.9). Catalysed by UTP--glucose-1-phosphate uridylyltransferase: HZY79_07740.
Step 2: UDP-glucose => Amylose. Reaction R00292.
Step 3: From the substrate of step 1: D-Glucose 1-phosphate => ADP-glucose. ATP + D-Glucose 1-phosphate <=> Diphosphate + ADP-glucose (R00948, EC 2.7.7.27). Catalysed by glucose-1-phosphate adenylyltransferase: glgC (HZY79_09600).
Step 4: ADP-glucose => Amylose. ADP-glucose + Amylose <=> ADP + Amylose (R02421, EC 2.4.1.21). Catalysed by starch synthase: glgA (HZY79_09595).
Step 5: Amylose <=> Starch (R02110, EC 2.4.1.18). Catalysed by 1,4-alpha-glucan branching enzyme: glgB (HZY79_09605).

## Glycogen degradation, glycogen => glucose-6P (module M00855, partly present)
Step 1: Starch => D-Glucose 1-phosphate. Starch + Orthophosphate <=> Amylose + D-Glucose 1-phosphate (R02111, EC 2.4.1.1). Catalysed by glycogen phosphorylase: HZY79_09610; glycogen debranching enzyme: malQ (HZY79_09585).
Step 2: D-Glucose 1-phosphate <=> D-Glucose 6-phosphate (R08639, EC 5.4.2.2). Catalysed by phosphoglucomutase: HZY79_09590.

## Further reactions
  D-Glucose => D-Glucose 6-phosphate. ATP + D-Glucose <=> ADP + D-Glucose 6-phosphate (R00299, EC 2.7.1.2). Catalysed by glucokinase: HZY79_02515.
  D-Glucose 6-phosphate <=> D-Fructose 6-phosphate (R00771, EC 5.3.1.9). Catalysed by glucose-6-phosphate isomerase: pgi (HZY79_00065).
  D-Fructose => D-Fructose 6-phosphate. ATP + D-Fructose <=> ADP + D-Fructose 6-phosphate (R00760, EC 2.7.1.4). Catalysed by fructokinase: HZY79_07775.
  UDP-glucose => Cellulose. UDP-glucose + Cellulose <=> UDP + Cellulose (R02889, EC 2.4.1.12). Catalysed by cellulose synthase (UDP-forming): bcsA (HZY79_05940).

## Modules complete in this genome
  Glycogen biosynthesis, glucose-1P => glycogen/starch (M00854)
